EMBL GEMs Streptomyces cinnamoneus ATCC 12686: Murein Recycling
Organism: Streptomyces cinnamoneus ATCC 12686
10 reactions and 9 genes.
The model file names no subsystems; reactions are grouped by the subsystem or pathway that their identifiers have in BiGG, VMH, KEGG or MetaCyc, so a group may be only a fragment of its pathway.

- D-Alanyl-D-alanine + H2O => 2 D-Alanine in the cytosol. D-alanine-D-alanine dipeptidase (EC 3.4.13.22), encoded by WP_071964743.1 or WP_079273641.1.
- H2O + Two disacharide linked murein units, pentapeptide crosslinked tetrapeptide (A2pm->D-ala) (middle of chain) => Two linked disacharide pentapeptide and tetrapeptide murein units (uncrosslinked, middle of chain) in the periplasm. Murein D,D-endopeptidase (murein5px4p) (periplasm), encoded by WP_071962086.1 or WP_071962294.1.
- H2O + Three disacharide linked murein units (tetrapeptide crosslinked tetrapeptide (A2pm->D-ala) & tetrapeptide corsslinked tetrapeptide (A2pm->D-ala)) (middle of chain) => Three disacharide linked murein units (tetrapeptide crosslinked tetrapeptide (A2pm->D-ala), one uncrosslinked tetrapaptide) (middle of chain) in the periplasm. Murein D,D-endopeptidase (murein4px4px4p) (periplasm), encoded by WP_071962086.1 or WP_071962294.1.
- Three disacharide linked murein units (tetrapeptide crosslinked tetrapeptide (A2pm->D-ala), one uncrosslinked tetrapaptide) (middle of chain) => N-Acetyl-D-glucosamine(anhydrous)N-Acetylmuramyl-tetrapeptide + Two disacharide linked murein units, tetrapeptide corsslinked tetrapeptide (A2pm->D-ala) (middle of chain) in the periplasm. Murein lytic transglycosylase (murein4px4p4p) (periplasm), no gene assigned.
- N-Acetyl-D-glucosamine(anhydrous)N-Acetylmuramyl-tetrapeptide + H2O => L-alanine-D-glutamate-meso-2,6-diaminoheptanedioate-D-alanine + N-Acetyl-D-glucosamine(anhydrous)N-Acetylmuramic acid in the periplasm. N-Acetyl-D-glucosamine(anhydrous)N-Acetylmuramyl-tetrapeptide amidase (periplasm), encoded by WP_071965875.1.
- L-alanine-D-glutamate-meso-2,6-diaminoheptanedioate-D-alanine + H2O => L-alanine-D-glutamate-meso-2,6-diaminoheptanedioate + D-Alanine in the periplasm. Tetrapeptide L,D-carboxypeptidase (periplasm), no gene assigned.
- H2O + Two disacharide linked murein units, tetrapeptide corsslinked tetrapeptide (A2pm->D-ala) (middle of chain) => Two linked disacharide tetrapeptide murein units (uncrosslinked, middle of chain) in the periplasm. Murein D,D-endopeptidase (murein4px4p) (periplasm), encoded by WP_071962086.1 or WP_071962294.1.
- H2O + Two disacharide linked murein units, pentapeptide corsslinked tripeptide (A2pm->A2pm) (middle of chain) => Two linked disacharide pentapeptide and tripeptide murein units (uncrosslinked, middle of chain) in the periplasm. Murein L,D-endopeptidase (murein5px3p) (periplasm), encoded by WP_071963939.1 or WP_071964670.1 or WP_071965729.1 or WP_079273578.1.
- Two linked disacharide tetrapeptide and tripeptide murein units (uncrosslinked, middle of chain) => N-Acetyl-D-glucosamine(anhydrous)N-Acetylmuramyl-tripeptide + N-Acetyl-D-glucosamine(anhydrous)N-Acetylmuramyl-tetrapeptide in the periplasm. Murein lytic transglycosylase (murein4p3p) (periplasm), no gene assigned.
- N-Acetyl-D-glucosamine(anhydrous)N-Acetylmuramyl-tripeptide + H2O => L-alanine-D-glutamate-meso-2,6-diaminoheptanedioate + N-Acetyl-D-glucosamine(anhydrous)N-Acetylmuramic acid in the periplasm. N-Acetyl-D-glucosamine(anhydrous)N-Acetylmuramyl-tripeptide amidase (periplasm), encoded by WP_071965875.1.